CTP biosynthesis via de novo pathway in Janibacter alkaliphilus

Class: Pyrimidine metabolism. Proteins placed by automatic annotation (unreviewed entries).

Sub-pathway: UDP from UMP (UMPK route)
Step 1 of 1: UMP kinase (EC 2.7.4.22). Genes: pyrH (BJY28_002022, A0A852X9Y1)
  UMP + ATP = UDP + ADP [RHEA:24400]

Sub-pathway: CTP from UDP
Step 2 of 2: CTP synthase (glutamine hydrolyzing) (EC 6.3.4.2). Genes: pyrG (BJY28_002793, A0A852XCY9)
  UTP + L-glutamine + ATP + H2O = CTP + L-glutamate + ADP + phosphate + 2 H(+) [RHEA:26426]
  UTP + NH4(+) + ATP = CTP + ADP + phosphate + 2 H(+) [RHEA:16597]
  L-glutamine + H2O = L-glutamate + NH4(+) [RHEA:15889]
